Protein homeostasis > protein quality control > ER Quality Control (ERQC) machinery > BiP chaperone system > ERdj3B-BiP-SDF2 chaperone complex > chaperone component BiP
Micromonas commoda, MapMan bin assignment (PLAZA 5.0)

Identifier: 19.1.1.2.1.1
Parent bin: Protein homeostasis > protein quality control > ER Quality Control (ERQC) machinery > BiP chaperone system > ERdj3B-BiP-SDF2 chaperone complex

Genes assigned to this bin (1):
- MCO03G165
